A KEGG organism pathway
Organism: Columba livia (rock pigeon) (Eukaryotes > Animals > Birds > other Neoaves)
The steps and any description are KEGG's general ones. This genome's genes are matched to them by orthology.

[Interactions and regulation (reference wiring, genes placed by orthology)]
- CBLIF binds Cyanocobalamin/Methylcobalamin/Cobamide coenzyme.
- TCN2 binds Cyanocobalamin/Methylcobalamin/Cobamide coenzyme.
- TCN2 dissociates from Cyanocobalamin/Methylcobalamin/Cobamide coenzyme.
- Hydroxocobalamin/Cyanocobalamin/Methylcobalamin activates MMACHC by binding.

[Genes]
- CBLIF (102095166): gastric intrinsic factor isoform X2 [K14615]
- TCN2 (102085923): transcobalamin-2 [K14619]
- LMBRD1 (102086229): probable lysosomal cobalamin transporter isoform X1 [K14617]
- ABCD4 (102096852): ATP-binding cassette sub-family [K05678; EC 7.6.2.8]
- member: 2 [K05678; EC 7.6.2.8]
- (ALD),: member 2 [EC:7.6.2.4]
- MMACHC (102088492): methylmalonic aciduria and homocystinuria type [K14618; EC 1.16.1.6, 2.5.1.151]

The pathway described above: Cobalamin transport and metabolism - Columba livia (rock pigeon)
KEGG pathway clv04980
Class: Organismal Systems > Digestive system
